Ubiquinone and other terpenoid-quinone biosynthesis - Oncorhynchus keta (chum salmon)
KEGG pathway oke00130
Organism: Oncorhynchus keta (chum salmon) (Eukaryotes > Animals > Fishes > other Teleostei)
The steps and any description are KEGG's general ones. This genome's genes are matched to them by orthology.
Class: Metabolism > Metabolism of cofactors and vitamins

Ubiquinone (UQ), also called coenzyme Q, and plastoquinone (PQ) are electron carriers in oxidative phosphorylation and photosynthesis, respectively. The quinoid nucleus of ubiquinone is derived from the shikimate pathway; 4-hydroxybenzoate is directly formed from chorismate in bacteria, while it can be formed from either chorismate or tyrosine in yeast. The following biosynthesis of terpenoid moiety involves reactions of prenylation, decarboxylation, and three hydroxylations alternating with three methylations. The order of these reactions are somewhat different between bacteria and yeast. Phylloquinone (vitamin K1), menaquinone (vitamin K2), and tocopherol (vitamin E) are fat-soluble vitamins. Phylloquinone is a compound present in all photosynthetic plants serving as a cofactor for photosystem I-mediated electron transport. Menaquinone is an obligatory component of the electron-transfer pathway in bacteria.

## Ubiquinone biosynthesis, eukaryotes, 4-hydroxybenzoate + polyprenyl-PP => ubiquinone (module M00128, complete in this genome)
1) 4-Hydroxybenzoate + all-trans-Polyprenyl diphosphate => 4-Hydroxy-3-polyprenylbenzoate. all-trans-Polyprenyl diphosphate + 4-Hydroxybenzoate <=> 4-Hydroxy-3-polyprenylbenzoate + Diphosphate (R05000, EC 2.5.1.39). Catalysed by 4-hydroxybenzoate polyprenyltransferase: coq2 (118358147).
2) 4-Hydroxy-3-polyprenylbenzoate => 3,4-Dihydroxy-5-polyprenylbenzoate. 4-Hydroxy-3-polyprenylbenzoate + 2 Reduced [2Fe-2S] ferredoxin + Oxygen + 2 H+ <=> 3,4-Dihydroxy-5-polyprenylbenzoate + 2 Oxidized [2Fe-2S] ferredoxin + H2O (R08770, EC 1.14.15.45). Catalysed by 4-hydroxy-3-polyprenylbenzoate 5-hydroxylase / 2-methoxy-6-polyprenylphenol 4-hydroxylase: 118362514, coq6 (118368286).
3) 3,4-Dihydroxy-5-polyprenylbenzoate => 3-Methoxy-4-hydroxy-5-polyprenylbenzoate. 3,4-Dihydroxy-5-polyprenylbenzoate + S-Adenosyl-L-methionine <=> 3-Methoxy-4-hydroxy-5-polyprenylbenzoate + S-Adenosyl-L-homocysteine (R08771, EC 2.1.1.114). Catalysed by polyprenyldihydroxybenzoate methyltransferase / 3-demethylubiquinol 3-O-methyltransferase: 118364192, coq3 (118367269).
4) 3-Methoxy-4-hydroxy-5-polyprenylbenzoate => 2-Polyprenyl-6-methoxyphenol. 3-Methoxy-4-hydroxy-5-polyprenylbenzoate <=> 2-Polyprenyl-6-methoxyphenol + CO2 (R08772, EC 4.1.1.130). Catalysed by 4-hydroxy-3-methoxy-5-polyprenylbenzoate decarboxylase: coq4 (118387520).
5) 2-Polyprenyl-6-methoxyphenol => 2-Methoxy-6-all-trans-polyprenyl-1,4-benzoquinol. 2-Polyprenyl-6-methoxyphenol + 2 Reduced [2Fe-2S] ferredoxin + Oxygen + 2 H+ <=> 2-Methoxy-6-all-trans-polyprenyl-1,4-benzoquinol + 2 Oxidized [2Fe-2S] ferredoxin + H2O (R13426, EC 1.14.15.46). Catalysed by 4-hydroxy-3-polyprenylbenzoate 5-hydroxylase / 2-methoxy-6-polyprenylphenol 4-hydroxylase: 118362514, coq6.
6) 2-Methoxy-6-all-trans-polyprenyl-1,4-benzoquinol => 5-Methoxy-2-methyl-3-(all-trans-polyprenyl)benzene-1,4-diol. S-Adenosyl-L-methionine + 2-Methoxy-6-all-trans-polyprenyl-1,4-benzoquinol <=> S-Adenosyl-L-homocysteine + 5-Methoxy-2-methyl-3-(all-trans-polyprenyl)benzene-1,4-diol (R09737, EC 2.1.1.201). Catalysed by 2-methoxy-6-polyprenyl-1,4-benzoquinol methylase: coq5 (118393548).
7) 5-Methoxy-2-methyl-3-(all-trans-polyprenyl)benzene-1,4-diol <=> 2-Polyprenyl-3-methyl-6-methoxy-1,4-benzoquinone. Reaction R13456. No gene is listed for this step.
8) 2-Polyprenyl-3-methyl-6-methoxy-1,4-benzoquinone => 2-Polyprenyl-3-methyl-5-hydroxy-6-methoxy-1,4-benzoquinone. 2-Polyprenyl-3-methyl-6-methoxy-1,4-benzoquinone + NADH + Oxygen <=> 2-Polyprenyl-3-methyl-5-hydroxy-6-methoxy-1,4-benzoquinone + NAD+ + H2O (R13408, EC 1.14.13.253). Catalysed by 3-demethoxyubiquinone 3-hydroxylase (NADH): 118378985, 127925690.
9) 2-Polyprenyl-3-methyl-5-hydroxy-6-methoxy-1,4-benzoquinone <=> Ubiquinone. 2-Polyprenyl-3-methyl-5-hydroxy-6-methoxy-1,4-benzoquinone + S-Adenosyl-L-methionine <=> Ubiquinone + S-Adenosyl-L-homocysteine (R08781, EC 2.1.1.64). Catalysed by polyprenyldihydroxybenzoate methyltransferase / 3-demethylubiquinol 3-O-methyltransferase: 118364192, coq3.

## Further reactions
  5-Methoxy-2-methyl-3-(all-trans-polyprenyl)benzene-1,4-diol => 3-Demethylubiquinol. 5-Methoxy-2-methyl-3-(all-trans-polyprenyl)benzene-1,4-diol + Reduced acceptor + Oxygen <=> 3-Demethylubiquinol + Acceptor + H2O (R12067, EC 1.14.99.60). Catalysed by 3-demethoxyubiquinol 3-hydroxylase: 118378985, 127925690.
  Phylloquinol => Vitamin K1 epoxide. Gla protein + Vitamin K1 epoxide + H2O <=> Gla protein precursor + Phylloquinol + CO2 + Oxygen (R05144, EC 4.1.1.90). Catalysed by vitamin K-dependent gamma-carboxylase: 118385197.
  Vitamin K1 epoxide => Phylloquinone. Phylloquinone + Oxidized dithiothreitol + H2O <=> Vitamin K1 epoxide + Dithiothreitol (R03511, EC 1.17.4.4). Catalysed by vitamin-K-epoxide reductase (warfarin-sensitive): vkorc1 (118369922), 118389754, 118390998.
  Links 2-Polyprenyl-3-methyl-6-methoxy-1,4-benzoquinone and 2-Polyprenyl-3-methyl-5-hydroxy-6-methoxy-1,4-benzoquinone. 2-Polyprenyl-3-methyl-6-methoxy-1,4-benzoquinone + Reduced acceptor + Oxygen <=> 2-Polyprenyl-3-methyl-5-hydroxy-6-methoxy-1,4-benzoquinone + Acceptor + H2O (R08775, EC 1.14.13.-). Catalysed by 3-demethoxyubiquinol 3-hydroxylase: 118378985, 127925690.
  Menaquinol => 2,3-Epoxymenaquinone. 2,3-Epoxymenaquinone + Gla protein + H2O <=> Menaquinol + Gla protein precursor + CO2 + Oxygen (R09991, EC 4.1.1.90). Catalysed by vitamin K-dependent gamma-carboxylase: 118385197.
  2,3-Epoxymenaquinone => Menaquinone. 2,3-Epoxymenaquinone + Dithiothreitol <=> Menaquinone + Oxidized dithiothreitol + H2O (R09992, EC 1.17.4.4). Catalysed by vitamin-K-epoxide reductase (warfarin-sensitive): vkorc1, 118389754, 118390998.
  L-Tyrosine => 3-(4-Hydroxyphenyl)pyruvate. L-Tyrosine + 2-Oxoglutarate <=> 3-(4-Hydroxyphenyl)pyruvate + L-Glutamate (R00734, EC 2.6.1.5). Catalysed by tyrosine aminotransferase: 118396611, 118401321.
  3-(4-Hydroxyphenyl)pyruvate => Homogentisate. 3-(4-Hydroxyphenyl)pyruvate + Oxygen <=> Homogentisate + CO2 (R02521, EC 1.13.11.27). Catalysed by 4-hydroxyphenylpyruvate dioxygenase: 118358253, hpda (118382516), 118393102.
  2-Hexaprenyl-3-methyl-5-hydroxy-6-methoxy-1,4-benzoquinone => Ubiquinone. 2-Hexaprenyl-3-methyl-5-hydroxy-6-methoxy-1,4-benzoquinone + S-Adenosyl-L-methionine <=> Ubiquinone-6 + S-Adenosyl-L-homocysteine (R02175, EC 2.1.1.64). Catalysed by polyprenyldihydroxybenzoate methyltransferase / 3-demethylubiquinol 3-O-methyltransferase: 118364192, coq3.
  S-Adenosyl-L-methionine + 3-Demethylubiquinone-9 <=> S-Adenosyl-L-homocysteine + Ubiquinone-9 (R07235, EC 2.1.1.64). Catalysed by polyprenyldihydroxybenzoate methyltransferase / 3-demethylubiquinol 3-O-methyltransferase: 118364192, coq3.
  2-Polyprenyl-6-methoxyphenol + Oxygen <=> 2-Polyprenyl-6-methoxy-1,4-benzoquinone + H2O (R08773, EC 1.14.13.-). Catalysed by 4-hydroxy-3-polyprenylbenzoate 5-hydroxylase / 2-methoxy-6-polyprenylphenol 4-hydroxylase: 118362514, coq6.
  2-Polyprenyl-6-methoxy-1,4-benzoquinone + S-Adenosyl-L-methionine <=> 2-Polyprenyl-3-methyl-6-methoxy-1,4-benzoquinone + S-Adenosyl-L-homocysteine (R08774). Catalysed by 2-methoxy-6-polyprenyl-1,4-benzoquinol methylase: coq5.

## Modules complete in this genome
  Ubiquinone biosynthesis, eukaryotes, 4-hydroxybenzoate + polyprenyl-PP => ubiquinone (M00128)
